Iron-sulfur cluster biosynthesis in Acidovorax delafieldii 2AN

Class: Cofactor biosynthesis. Proteins placed by automatic annotation (unreviewed entries).

Member: cysteine desulfurase (EC 2.8.1.7). Genes: iscS (AcdelDRAFT_1047, C5T2B7)
  (sulfur carrier)-H + L-cysteine = (sulfur carrier)-SH + L-alanine [RHEA:43892]
